ecModel_batch_improved (Yeast-Species-GEMs, ec_Dekkera_bruxellensis_GEM): Glycerophospholipid metabolism (part 5 of 6)
Organism: Brettanomyces bruxellensis
726 reactions and 32 genes.

reaction | equation | compartment | EC | gene rule | PMID
MLCL (2-18:1, 3-16:0, 4-18:1):PC (1-16:0, 2-16:1) acyltransferase, mitochondrial membrane (reversible) | cardiolipin (1-16:1, 2-18:1, 3-16:0, 4-18:1) + 1-acylglycerophosphocholine (16:0) → monolysocardiolipin (2-18:1, 3-16:0, 4-18:1) + phosphatidylcholine (1-16:0, 2-16:1) | mitochondrial membrane | 2.3.1.23 | Dekkera_bruxellensis@Seq_4678 | -
MLCL (2-18:1, 3-16:0, 4-18:1):PC (1-16:0, 2-16:1) acyltransferase, mitochondrial membrane | monolysocardiolipin (2-18:1, 3-16:0, 4-18:1) + phosphatidylcholine (1-16:0, 2-16:1) → cardiolipin (1-16:1, 2-18:1, 3-16:0, 4-18:1) + 1-acylglycerophosphocholine (16:0) | mitochondrial membrane | 2.3.1.23 | Dekkera_bruxellensis@Seq_4678 | -
CL (1-16:1, 2-18:1, 3-16:0, 4-18:1) phospholipase (3-position), mitochondrial membrane | H2O + cardiolipin (1-16:1, 2-18:1, 3-16:0, 4-18:1) → H+ + palmitate + monolysocardiolipin (1-16:1, 2-18:1, 4-18:1) | mitochondrial membrane | 3.5.1.- | A0A3F2Y3L7_DEKBR | -
MLCL (1-16:1, 2-18:1, 4-18:1):PC (1-16:0, 2-16:1) acyltransferase, mitochondrial membrane | monolysocardiolipin (1-16:1, 2-18:1, 4-18:1) + phosphatidylcholine (1-16:0, 2-16:1) → cardiolipin (1-16:1, 2-18:1, 3-16:1, 4-18:1) + 1-acylglycerophosphocholine (16:0) | mitochondrial membrane | 2.3.1.23 | Dekkera_bruxellensis@Seq_4678 | -
MLCL (2-18:1, 3-16:1, 4-18:1):PC (1-16:0, 2-16:1) acyltransferase, mitochondrial membrane (reversible) | cardiolipin (1-16:1, 2-18:1, 3-16:1, 4-18:1) + 1-acylglycerophosphocholine (16:0) → monolysocardiolipin (2-18:1, 3-16:1, 4-18:1) + phosphatidylcholine (1-16:0, 2-16:1) | mitochondrial membrane | 2.3.1.23 | Dekkera_bruxellensis@Seq_4678 | -
MLCL (2-18:1, 3-16:1, 4-18:1):PC (1-16:0, 2-16:1) acyltransferase, mitochondrial membrane | monolysocardiolipin (2-18:1, 3-16:1, 4-18:1) + phosphatidylcholine (1-16:0, 2-16:1) → cardiolipin (1-16:1, 2-18:1, 3-16:1, 4-18:1) + 1-acylglycerophosphocholine (16:0) | mitochondrial membrane | 2.3.1.23 | Dekkera_bruxellensis@Seq_4678 | -
MLCL (2-18:1, 3-16:1, 4-18:1):PC (1-16:1, 2-16:1) acyltransferase, mitochondrial membrane (reversible) | cardiolipin (1-16:1, 2-18:1, 3-16:1, 4-18:1) + 1-acylglycerophosphocholine (16:1) → monolysocardiolipin (2-18:1, 3-16:1, 4-18:1) + phosphatidylcholine (1-16:1, 2-16:1) | mitochondrial membrane | 2.3.1.23 | Dekkera_bruxellensis@Seq_4678 | -
MLCL (2-18:1, 3-16:1, 4-18:1):PC (1-16:1, 2-16:1) acyltransferase, mitochondrial membrane | monolysocardiolipin (2-18:1, 3-16:1, 4-18:1) + phosphatidylcholine (1-16:1, 2-16:1) → cardiolipin (1-16:1, 2-18:1, 3-16:1, 4-18:1) + 1-acylglycerophosphocholine (16:1) | mitochondrial membrane | 2.3.1.23 | Dekkera_bruxellensis@Seq_4678 | -
MLCL (2-18:1, 3-16:1, 4-18:1):PC (1-18:0, 2-16:1) acyltransferase, mitochondrial membrane (reversible) | cardiolipin (1-16:1, 2-18:1, 3-16:1, 4-18:1) + 1-acylglycerophosphocholine (18:0) → monolysocardiolipin (2-18:1, 3-16:1, 4-18:1) + phosphatidylcholine (1-18:0, 2-16:1) | mitochondrial membrane | 2.3.1.23 | Dekkera_bruxellensis@Seq_4678 | -
MLCL (2-18:1, 3-16:1, 4-18:1):PC (1-18:0, 2-16:1) acyltransferase, mitochondrial membrane | monolysocardiolipin (2-18:1, 3-16:1, 4-18:1) + phosphatidylcholine (1-18:0, 2-16:1) → cardiolipin (1-16:1, 2-18:1, 3-16:1, 4-18:1) + 1-acylglycerophosphocholine (18:0) | mitochondrial membrane | 2.3.1.23 | Dekkera_bruxellensis@Seq_4678 | -
MLCL (2-18:1, 3-16:1, 4-18:1):PC (1-18:1, 2-16:1) acyltransferase, mitochondrial membrane (reversible) | cardiolipin (1-16:1, 2-18:1, 3-16:1, 4-18:1) + 1-acylglycerophosphocholine (18:1) → monolysocardiolipin (2-18:1, 3-16:1, 4-18:1) + phosphatidylcholine (1-18:1, 2-16:1) | mitochondrial membrane | 2.3.1.23 | Dekkera_bruxellensis@Seq_4678 | -
MLCL (2-18:1, 3-16:1, 4-18:1):PC (1-18:1, 2-16:1) acyltransferase, mitochondrial membrane | monolysocardiolipin (2-18:1, 3-16:1, 4-18:1) + phosphatidylcholine (1-18:1, 2-16:1) → cardiolipin (1-16:1, 2-18:1, 3-16:1, 4-18:1) + 1-acylglycerophosphocholine (18:1) | mitochondrial membrane | 2.3.1.23 | Dekkera_bruxellensis@Seq_4678 | -
MLCL (1-16:1, 2-18:1, 4-18:1):PC (1-16:0, 2-16:1) acyltransferase, mitochondrial membrane (reversible) | cardiolipin (1-16:1, 2-18:1, 3-16:1, 4-18:1) + 1-acylglycerophosphocholine (16:0) → monolysocardiolipin (1-16:1, 2-18:1, 4-18:1) + phosphatidylcholine (1-16:0, 2-16:1) | mitochondrial membrane | 2.3.1.23 | Dekkera_bruxellensis@Seq_4678 | -
MLCL (1-16:1, 2-18:1, 4-18:1):PC (1-16:1, 2-16:1) acyltransferase, mitochondrial membrane | monolysocardiolipin (1-16:1, 2-18:1, 4-18:1) + phosphatidylcholine (1-16:1, 2-16:1) → cardiolipin (1-16:1, 2-18:1, 3-16:1, 4-18:1) + 1-acylglycerophosphocholine (16:1) | mitochondrial membrane | 2.3.1.23 | Dekkera_bruxellensis@Seq_4678 | -
MLCL (1-16:1, 2-18:1, 4-18:1):PC (1-16:1, 2-16:1) acyltransferase, mitochondrial membrane (reversible) | cardiolipin (1-16:1, 2-18:1, 3-16:1, 4-18:1) + 1-acylglycerophosphocholine (16:1) → monolysocardiolipin (1-16:1, 2-18:1, 4-18:1) + phosphatidylcholine (1-16:1, 2-16:1) | mitochondrial membrane | 2.3.1.23 | Dekkera_bruxellensis@Seq_4678 | -
MLCL (1-16:1, 2-18:1, 4-18:1):PC (1-18:0, 2-16:1) acyltransferase, mitochondrial membrane | monolysocardiolipin (1-16:1, 2-18:1, 4-18:1) + phosphatidylcholine (1-18:0, 2-16:1) → cardiolipin (1-16:1, 2-18:1, 3-16:1, 4-18:1) + 1-acylglycerophosphocholine (18:0) | mitochondrial membrane | 2.3.1.23 | Dekkera_bruxellensis@Seq_4678 | -
MLCL (1-16:1, 2-18:1, 4-18:1):PC (1-18:0, 2-16:1) acyltransferase, mitochondrial membrane (reversible) | cardiolipin (1-16:1, 2-18:1, 3-16:1, 4-18:1) + 1-acylglycerophosphocholine (18:0) → monolysocardiolipin (1-16:1, 2-18:1, 4-18:1) + phosphatidylcholine (1-18:0, 2-16:1) | mitochondrial membrane | 2.3.1.23 | Dekkera_bruxellensis@Seq_4678 | -
MLCL (1-16:1, 2-18:1, 4-18:1):PC (1-18:1, 2-16:1) acyltransferase, mitochondrial membrane | monolysocardiolipin (1-16:1, 2-18:1, 4-18:1) + phosphatidylcholine (1-18:1, 2-16:1) → cardiolipin (1-16:1, 2-18:1, 3-16:1, 4-18:1) + 1-acylglycerophosphocholine (18:1) | mitochondrial membrane | 2.3.1.23 | Dekkera_bruxellensis@Seq_4678 | -
MLCL (1-16:1, 2-18:1, 4-18:1):PC (1-18:1, 2-16:1) acyltransferase, mitochondrial membrane (reversible) | cardiolipin (1-16:1, 2-18:1, 3-16:1, 4-18:1) + 1-acylglycerophosphocholine (18:1) → monolysocardiolipin (1-16:1, 2-18:1, 4-18:1) + phosphatidylcholine (1-18:1, 2-16:1) | mitochondrial membrane | 2.3.1.23 | Dekkera_bruxellensis@Seq_4678 | -
MLCL (1-16:1, 2-18:1, 4-18:1):PC (1-16:0, 2-18:1) acyltransferase, mitochondrial membrane | monolysocardiolipin (1-16:1, 2-18:1, 4-18:1) + phosphatidylcholine (1-16:0, 2-18:1) → 1-acylglycerophosphocholine (16:0) + cardiolipin (1-16:1, 2-18:1, 3-18:1, 4-18:1) | mitochondrial membrane | 2.3.1.23 | Dekkera_bruxellensis@Seq_4678 | -
MLCL (2-18:1, 3-16:0, 4-18:1):PC (1-16:0, 2-18:1) acyltransferase, mitochondrial membrane (reversible) | 1-acylglycerophosphocholine (16:0) + cardiolipin (1-18:1, 2-18:1, 3-16:0, 4-18:1) → monolysocardiolipin (2-18:1, 3-16:0, 4-18:1) + phosphatidylcholine (1-16:0, 2-18:1) | mitochondrial membrane | 2.3.1.23 | Dekkera_bruxellensis@Seq_4678 | -
MLCL (2-18:1, 3-16:0, 4-18:1):PC (1-16:1, 2-16:1) acyltransferase, mitochondrial membrane | monolysocardiolipin (2-18:1, 3-16:0, 4-18:1) + phosphatidylcholine (1-16:1, 2-16:1) → cardiolipin (1-16:1, 2-18:1, 3-16:0, 4-18:1) + 1-acylglycerophosphocholine (16:1) | mitochondrial membrane | 2.3.1.23 | Dekkera_bruxellensis@Seq_4678 | -
MLCL (2-18:1, 3-16:0, 4-18:1):PC (1-16:1, 2-16:1) acyltransferase, mitochondrial membrane (reversible) | cardiolipin (1-16:1, 2-18:1, 3-16:0, 4-18:1) + 1-acylglycerophosphocholine (16:1) → monolysocardiolipin (2-18:1, 3-16:0, 4-18:1) + phosphatidylcholine (1-16:1, 2-16:1) | mitochondrial membrane | 2.3.1.23 | Dekkera_bruxellensis@Seq_4678 | -
MLCL (2-18:1, 3-16:0, 4-18:1):PC (1-18:0, 2-16:1) acyltransferase, mitochondrial membrane | monolysocardiolipin (2-18:1, 3-16:0, 4-18:1) + phosphatidylcholine (1-18:0, 2-16:1) → cardiolipin (1-16:1, 2-18:1, 3-16:0, 4-18:1) + 1-acylglycerophosphocholine (18:0) | mitochondrial membrane | 2.3.1.23 | Dekkera_bruxellensis@Seq_4678 | -
MLCL (2-18:1, 3-16:0, 4-18:1):PC (1-18:0, 2-16:1) acyltransferase, mitochondrial membrane (reversible) | cardiolipin (1-16:1, 2-18:1, 3-16:0, 4-18:1) + 1-acylglycerophosphocholine (18:0) → monolysocardiolipin (2-18:1, 3-16:0, 4-18:1) + phosphatidylcholine (1-18:0, 2-16:1) | mitochondrial membrane | 2.3.1.23 | Dekkera_bruxellensis@Seq_4678 | -
MLCL (2-18:1, 3-16:0, 4-18:1):PC (1-18:1, 2-16:1) acyltransferase, mitochondrial membrane | monolysocardiolipin (2-18:1, 3-16:0, 4-18:1) + phosphatidylcholine (1-18:1, 2-16:1) → cardiolipin (1-16:1, 2-18:1, 3-16:0, 4-18:1) + 1-acylglycerophosphocholine (18:1) | mitochondrial membrane | 2.3.1.23 | Dekkera_bruxellensis@Seq_4678 | -
MLCL (2-18:1, 3-16:0, 4-18:1):PC (1-18:1, 2-16:1) acyltransferase, mitochondrial membrane (reversible) | cardiolipin (1-16:1, 2-18:1, 3-16:0, 4-18:1) + 1-acylglycerophosphocholine (18:1) → monolysocardiolipin (2-18:1, 3-16:0, 4-18:1) + phosphatidylcholine (1-18:1, 2-16:1) | mitochondrial membrane | 2.3.1.23 | Dekkera_bruxellensis@Seq_4678 | -
MLCL (2-18:1, 3-16:0, 4-18:1):PC (1-16:1, 2-18:1) acyltransferase, mitochondrial membrane | monolysocardiolipin (2-18:1, 3-16:0, 4-18:1) + phosphatidylcholine (1-16:1, 2-18:1) → 1-acylglycerophosphocholine (16:1) + cardiolipin (1-18:1, 2-18:1, 3-16:0, 4-18:1) | mitochondrial membrane | 2.3.1.23 | Dekkera_bruxellensis@Seq_4678 | -
MLCL (2-18:1, 3-16:0, 4-18:1):PC (1-16:1, 2-18:1) acyltransferase, mitochondrial membrane (reversible) | 1-acylglycerophosphocholine (16:1) + cardiolipin (1-18:1, 2-18:1, 3-16:0, 4-18:1) → monolysocardiolipin (2-18:1, 3-16:0, 4-18:1) + phosphatidylcholine (1-16:1, 2-18:1) | mitochondrial membrane | 2.3.1.23 | Dekkera_bruxellensis@Seq_4678 | -
MLCL (2-18:1, 3-16:0, 4-18:1):PC (1-18:0, 2-18:1) acyltransferase, mitochondrial membrane | monolysocardiolipin (2-18:1, 3-16:0, 4-18:1) + phosphatidylcholine (1-18:0, 2-18:1) → 1-acylglycerophosphocholine (18:0) + cardiolipin (1-18:1, 2-18:1, 3-16:0, 4-18:1) | mitochondrial membrane | 2.3.1.23 | Dekkera_bruxellensis@Seq_4678 | -
MLCL (2-18:1, 3-18:0, 4-16:1):PC (1-18:0, 2-18:1) acyltransferase, mitochondrial membrane (reversible) | 1-acylglycerophosphocholine (18:0) + cardiolipin (1-18:1, 2-18:1, 3-18:0, 4-16:1) → monolysocardiolipin (2-18:1, 3-18:0, 4-16:1) + phosphatidylcholine (1-18:0, 2-18:1) | mitochondrial membrane | 2.3.1.23 | Dekkera_bruxellensis@Seq_4678 | -
MLCL (2-18:1, 3-16:1, 4-18:1):PC (1-18:0, 2-18:1) acyltransferase, mitochondrial membrane | monolysocardiolipin (2-18:1, 3-16:1, 4-18:1) + phosphatidylcholine (1-18:0, 2-18:1) → 1-acylglycerophosphocholine (18:0) + cardiolipin (1-18:1, 2-18:1, 3-16:1, 4-18:1) | mitochondrial membrane | 2.3.1.23 | Dekkera_bruxellensis@Seq_4678 | -
MLCL (2-18:1, 3-18:1, 4-16:1):PC (1-18:0, 2-18:1) acyltransferase, mitochondrial membrane (reversible) | 1-acylglycerophosphocholine (18:0) + cardiolipin (1-18:1, 2-18:1, 3-18:1, 4-16:1) → monolysocardiolipin (2-18:1, 3-18:1, 4-16:1) + phosphatidylcholine (1-18:0, 2-18:1) | mitochondrial membrane | 2.3.1.23 | Dekkera_bruxellensis@Seq_4678 | -
MLCL (1-16:0, 2-16:1, 4-16:1):PC (1-18:0, 2-18:1) acyltransferase, mitochondrial membrane | monolysocardiolipin (1-16:0, 2-16:1, 4-16:1) + phosphatidylcholine (1-18:0, 2-18:1) → cardiolipin (1-16:0, 2-16:1, 3-18:1, 4-16:1) + 1-acylglycerophosphocholine (18:0) | mitochondrial membrane | 2.3.1.23 | Dekkera_bruxellensis@Seq_4678 | -
CL (1-16:0, 2-16:1, 3-18:1, 4-16:1) phospholipase (1-position), mitochondrial membrane | H2O + cardiolipin (1-16:0, 2-16:1, 3-18:1, 4-16:1) → H+ + palmitate + monolysocardiolipin (2-16:1, 3-18:1, 4-16:1) | mitochondrial membrane | 3.5.1.- | A0A3F2Y3L7_DEKBR | -
MLCL (1-16:0, 2-16:1, 4-16:1):PC (1-16:0, 2-18:1) acyltransferase, mitochondrial membrane (reversible) | cardiolipin (1-16:0, 2-16:1, 3-18:1, 4-16:1) + 1-acylglycerophosphocholine (16:0) → monolysocardiolipin (1-16:0, 2-16:1, 4-16:1) + phosphatidylcholine (1-16:0, 2-18:1) | mitochondrial membrane | 2.3.1.23 | Dekkera_bruxellensis@Seq_4678 | -
MLCL (1-16:0, 2-16:1, 4-16:1):PC (1-16:0, 2-16:1) acyltransferase, mitochondrial membrane | monolysocardiolipin (1-16:0, 2-16:1, 4-16:1) + phosphatidylcholine (1-16:0, 2-16:1) → cardiolipin (1-16:0, 2-16:1, 3-16:1, 4-16:1) + 1-acylglycerophosphocholine (16:0) | mitochondrial membrane | 2.3.1.23 | Dekkera_bruxellensis@Seq_4678 | -
CL (1-16:0, 2-16:1, 3-16:1, 4-16:1) phospholipase (1-position), mitochondrial membrane | H2O + cardiolipin (1-16:0, 2-16:1, 3-16:1, 4-16:1) → H+ + palmitate + monolysocardiolipin (2-16:1, 3-16:1, 4-16:1) | mitochondrial membrane | 3.5.1.- | A0A3F2Y3L7_DEKBR | -
MLCL (1-16:0, 2-16:1, 4-16:1):PC (1-16:0, 2-16:1) acyltransferase, mitochondrial membrane (reversible) | cardiolipin (1-16:0, 2-16:1, 3-16:1, 4-16:1) + 1-acylglycerophosphocholine (16:0) → monolysocardiolipin (1-16:0, 2-16:1, 4-16:1) + phosphatidylcholine (1-16:0, 2-16:1) | mitochondrial membrane | 2.3.1.23 | Dekkera_bruxellensis@Seq_4678 | -
MLCL (1-16:0, 2-16:1, 4-16:1):PC (1-16:1, 2-16:1) acyltransferase, mitochondrial membrane | monolysocardiolipin (1-16:0, 2-16:1, 4-16:1) + phosphatidylcholine (1-16:1, 2-16:1) → cardiolipin (1-16:0, 2-16:1, 3-16:1, 4-16:1) + 1-acylglycerophosphocholine (16:1) | mitochondrial membrane | 2.3.1.23 | Dekkera_bruxellensis@Seq_4678 | -
MLCL (1-16:0, 2-16:1, 4-16:1):PC (1-16:1, 2-16:1) acyltransferase, mitochondrial membrane (reversible) | cardiolipin (1-16:0, 2-16:1, 3-16:1, 4-16:1) + 1-acylglycerophosphocholine (16:1) → monolysocardiolipin (1-16:0, 2-16:1, 4-16:1) + phosphatidylcholine (1-16:1, 2-16:1) | mitochondrial membrane | 2.3.1.23 | Dekkera_bruxellensis@Seq_4678 | -
MLCL (1-16:0, 2-16:1, 4-16:1):PC (1-18:0, 2-16:1) acyltransferase, mitochondrial membrane | monolysocardiolipin (1-16:0, 2-16:1, 4-16:1) + phosphatidylcholine (1-18:0, 2-16:1) → cardiolipin (1-16:0, 2-16:1, 3-16:1, 4-16:1) + 1-acylglycerophosphocholine (18:0) | mitochondrial membrane | 2.3.1.23 | Dekkera_bruxellensis@Seq_4678 | -
MLCL (1-16:0, 2-16:1, 4-16:1):PC (1-18:0, 2-16:1) acyltransferase, mitochondrial membrane (reversible) | cardiolipin (1-16:0, 2-16:1, 3-16:1, 4-16:1) + 1-acylglycerophosphocholine (18:0) → monolysocardiolipin (1-16:0, 2-16:1, 4-16:1) + phosphatidylcholine (1-18:0, 2-16:1) | mitochondrial membrane | 2.3.1.23 | Dekkera_bruxellensis@Seq_4678 | -
MLCL (1-16:0, 2-16:1, 4-16:1):PC (1-18:1, 2-16:1) acyltransferase, mitochondrial membrane | monolysocardiolipin (1-16:0, 2-16:1, 4-16:1) + phosphatidylcholine (1-18:1, 2-16:1) → cardiolipin (1-16:0, 2-16:1, 3-16:1, 4-16:1) + 1-acylglycerophosphocholine (18:1) | mitochondrial membrane | 2.3.1.23 | Dekkera_bruxellensis@Seq_4678 | -
MLCL (1-16:0, 2-16:1, 4-16:1):PC (1-18:1, 2-16:1) acyltransferase, mitochondrial membrane (reversible) | cardiolipin (1-16:0, 2-16:1, 3-16:1, 4-16:1) + 1-acylglycerophosphocholine (18:1) → monolysocardiolipin (1-16:0, 2-16:1, 4-16:1) + phosphatidylcholine (1-18:1, 2-16:1) | mitochondrial membrane | 2.3.1.23 | Dekkera_bruxellensis@Seq_4678 | -
MLCL (1-16:0, 2-16:1, 4-16:1):PC (1-16:0, 2-18:1) acyltransferase, mitochondrial membrane | monolysocardiolipin (1-16:0, 2-16:1, 4-16:1) + phosphatidylcholine (1-16:0, 2-18:1) → cardiolipin (1-16:0, 2-16:1, 3-18:1, 4-16:1) + 1-acylglycerophosphocholine (16:0) | mitochondrial membrane | 2.3.1.23 | Dekkera_bruxellensis@Seq_4678 | -
MLCL (1-16:0, 2-16:1, 4-16:1):PC (1-16:1, 2-18:1) acyltransferase, mitochondrial membrane (reversible) | cardiolipin (1-16:0, 2-16:1, 3-18:1, 4-16:1) + 1-acylglycerophosphocholine (16:1) → monolysocardiolipin (1-16:0, 2-16:1, 4-16:1) + phosphatidylcholine (1-16:1, 2-18:1) | mitochondrial membrane | 2.3.1.23 | Dekkera_bruxellensis@Seq_4678 | -
MLCL (1-16:0, 2-16:1, 4-16:1):PC (1-16:1, 2-18:1) acyltransferase, mitochondrial membrane | monolysocardiolipin (1-16:0, 2-16:1, 4-16:1) + phosphatidylcholine (1-16:1, 2-18:1) → cardiolipin (1-16:0, 2-16:1, 3-18:1, 4-16:1) + 1-acylglycerophosphocholine (16:1) | mitochondrial membrane | 2.3.1.23 | Dekkera_bruxellensis@Seq_4678 | -
MLCL (1-16:0, 2-16:1, 4-16:1):PC (1-18:0, 2-18:1) acyltransferase, mitochondrial membrane (reversible) | cardiolipin (1-16:0, 2-16:1, 3-18:1, 4-16:1) + 1-acylglycerophosphocholine (18:0) → monolysocardiolipin (1-16:0, 2-16:1, 4-16:1) + phosphatidylcholine (1-18:0, 2-18:1) | mitochondrial membrane | 2.3.1.23 | Dekkera_bruxellensis@Seq_4678 | -
MLCL (1-16:0, 2-16:1, 4-16:1):PC (1-18:1, 2-18:1) acyltransferase, mitochondrial membrane | monolysocardiolipin (1-16:0, 2-16:1, 4-16:1) + phosphatidylcholine (1-18:1, 2-18:1) → cardiolipin (1-16:0, 2-16:1, 3-18:1, 4-16:1) + 1-acylglycerophosphocholine (18:1) | mitochondrial membrane | 2.3.1.23 | Dekkera_bruxellensis@Seq_4678 | -
MLCL (1-16:0, 2-16:1, 4-16:1):PC (1-18:1, 2-18:1) acyltransferase, mitochondrial membrane (reversible) | cardiolipin (1-16:0, 2-16:1, 3-18:1, 4-16:1) + 1-acylglycerophosphocholine (18:1) → monolysocardiolipin (1-16:0, 2-16:1, 4-16:1) + phosphatidylcholine (1-18:1, 2-18:1) | mitochondrial membrane | 2.3.1.23 | Dekkera_bruxellensis@Seq_4678 | -
MLCL (2-18:1, 3-16:0, 4-18:1):PC (1-18:1, 2-18:1) acyltransferase, mitochondrial membrane | monolysocardiolipin (2-18:1, 3-16:0, 4-18:1) + phosphatidylcholine (1-18:1, 2-18:1) → 1-acylglycerophosphocholine (18:1) + cardiolipin (1-18:1, 2-18:1, 3-16:0, 4-18:1) | mitochondrial membrane | 2.3.1.23 | Dekkera_bruxellensis@Seq_4678 | -
MLCL (2-18:1, 3-18:1, 4-16:1):PC (1-18:1, 2-18:1) acyltransferase, mitochondrial membrane (reversible) | 1-acylglycerophosphocholine (18:1) + cardiolipin (1-18:1, 2-18:1, 3-18:1, 4-16:1) → monolysocardiolipin (2-18:1, 3-18:1, 4-16:1) + phosphatidylcholine (1-18:1, 2-18:1) | mitochondrial membrane | 2.3.1.23 | Dekkera_bruxellensis@Seq_4678 | -
MLCL (2-18:1, 3-16:1, 4-18:1):PC (1-18:1, 2-18:1) acyltransferase, mitochondrial membrane | monolysocardiolipin (2-18:1, 3-16:1, 4-18:1) + phosphatidylcholine (1-18:1, 2-18:1) → 1-acylglycerophosphocholine (18:1) + cardiolipin (1-18:1, 2-18:1, 3-16:1, 4-18:1) | mitochondrial membrane | 2.3.1.23 | Dekkera_bruxellensis@Seq_4678 | -
MLCL (2-18:1, 3-16:0, 4-18:1):PC (1-18:1, 2-18:1) acyltransferase, mitochondrial membrane (reversible) | 1-acylglycerophosphocholine (18:1) + cardiolipin (1-18:1, 2-18:1, 3-16:0, 4-18:1) → monolysocardiolipin (2-18:1, 3-16:0, 4-18:1) + phosphatidylcholine (1-18:1, 2-18:1) | mitochondrial membrane | 2.3.1.23 | Dekkera_bruxellensis@Seq_4678 | -
MLCL (1-16:0, 2-16:1, 4-18:1):PC (1-18:1, 2-18:1) acyltransferase, mitochondrial membrane | monolysocardiolipin (1-16:0, 2-16:1, 4-18:1) + phosphatidylcholine (1-18:1, 2-18:1) → 1-acylglycerophosphocholine (18:1) + cardiolipin (1-16:0, 2-16:1, 3-18:1, 4-18:1) | mitochondrial membrane | 2.3.1.23 | Dekkera_bruxellensis@Seq_4678 | -
MLCL (2-18:1, 3-16:1, 4-18:1):PC (1-18:1, 2-18:1) acyltransferase, mitochondrial membrane (reversible) | 1-acylglycerophosphocholine (18:1) + cardiolipin (1-18:1, 2-18:1, 3-16:1, 4-18:1) → monolysocardiolipin (2-18:1, 3-16:1, 4-18:1) + phosphatidylcholine (1-18:1, 2-18:1) | mitochondrial membrane | 2.3.1.23 | Dekkera_bruxellensis@Seq_4678 | -
MLCL (2-18:1, 3-16:1, 4-18:1):PC (1-16:0, 2-18:1) acyltransferase, mitochondrial membrane | monolysocardiolipin (2-18:1, 3-16:1, 4-18:1) + phosphatidylcholine (1-16:0, 2-18:1) → 1-acylglycerophosphocholine (16:0) + cardiolipin (1-18:1, 2-18:1, 3-16:1, 4-18:1) | mitochondrial membrane | 2.3.1.23 | Dekkera_bruxellensis@Seq_4678 | -
MLCL (2-18:1, 3-16:1, 4-18:1):PC (1-16:0, 2-18:1) acyltransferase, mitochondrial membrane (reversible) | 1-acylglycerophosphocholine (16:0) + cardiolipin (1-18:1, 2-18:1, 3-16:1, 4-18:1) → monolysocardiolipin (2-18:1, 3-16:1, 4-18:1) + phosphatidylcholine (1-16:0, 2-18:1) | mitochondrial membrane | 2.3.1.23 | Dekkera_bruxellensis@Seq_4678 | -
MLCL (2-18:1, 3-16:1, 4-18:1):PC (1-16:1, 2-18:1) acyltransferase, mitochondrial membrane | monolysocardiolipin (2-18:1, 3-16:1, 4-18:1) + phosphatidylcholine (1-16:1, 2-18:1) → 1-acylglycerophosphocholine (16:1) + cardiolipin (1-18:1, 2-18:1, 3-16:1, 4-18:1) | mitochondrial membrane | 2.3.1.23 | Dekkera_bruxellensis@Seq_4678 | -
MLCL (2-18:1, 3-16:1, 4-18:1):PC (1-16:1, 2-18:1) acyltransferase, mitochondrial membrane (reversible) | 1-acylglycerophosphocholine (16:1) + cardiolipin (1-18:1, 2-18:1, 3-16:1, 4-18:1) → monolysocardiolipin (2-18:1, 3-16:1, 4-18:1) + phosphatidylcholine (1-16:1, 2-18:1) | mitochondrial membrane | 2.3.1.23 | Dekkera_bruxellensis@Seq_4678 | -
MLCL (1-16:0, 2-16:1, 4-18:1):PC (1-16:1, 2-18:1) acyltransferase, mitochondrial membrane | monolysocardiolipin (1-16:0, 2-16:1, 4-18:1) + phosphatidylcholine (1-16:1, 2-18:1) → 1-acylglycerophosphocholine (16:1) + cardiolipin (1-16:0, 2-16:1, 3-18:1, 4-18:1) | mitochondrial membrane | 2.3.1.23 | Dekkera_bruxellensis@Seq_4678 | -
MLCL (1-16:0, 2-16:1, 4-18:1):PC (1-16:1, 2-16:1) acyltransferase, mitochondrial membrane (reversible) | cardiolipin (1-16:0, 2-16:1, 3-16:1, 4-18:1) + 1-acylglycerophosphocholine (16:1) → monolysocardiolipin (1-16:0, 2-16:1, 4-18:1) + phosphatidylcholine (1-16:1, 2-16:1) | mitochondrial membrane | 2.3.1.23 | Dekkera_bruxellensis@Seq_4678 | -
MLCL (1-16:0, 2-16:1, 4-18:1):PC (1-16:0, 2-16:1) acyltransferase, mitochondrial membrane | monolysocardiolipin (1-16:0, 2-16:1, 4-18:1) + phosphatidylcholine (1-16:0, 2-16:1) → cardiolipin (1-16:0, 2-16:1, 3-16:1, 4-18:1) + 1-acylglycerophosphocholine (16:0) | mitochondrial membrane | 2.3.1.23 | Dekkera_bruxellensis@Seq_4678 | -
CL (1-16:0, 2-16:1, 3-16:1, 4-18:1) phospholipase (1-position), mitochondrial membrane | H2O + cardiolipin (1-16:0, 2-16:1, 3-16:1, 4-18:1) → H+ + palmitate + monolysocardiolipin (2-16:1, 3-16:1, 4-18:1) | mitochondrial membrane | 3.5.1.- | A0A3F2Y3L7_DEKBR | -
MLCL (1-16:0, 2-16:1, 4-18:1):PC (1-16:0, 2-16:1) acyltransferase, mitochondrial membrane (reversible) | cardiolipin (1-16:0, 2-16:1, 3-16:1, 4-18:1) + 1-acylglycerophosphocholine (16:0) → monolysocardiolipin (1-16:0, 2-16:1, 4-18:1) + phosphatidylcholine (1-16:0, 2-16:1) | mitochondrial membrane | 2.3.1.23 | Dekkera_bruxellensis@Seq_4678 | -
MLCL (1-16:0, 2-16:1, 4-18:1):PC (1-16:1, 2-16:1) acyltransferase, mitochondrial membrane | monolysocardiolipin (1-16:0, 2-16:1, 4-18:1) + phosphatidylcholine (1-16:1, 2-16:1) → cardiolipin (1-16:0, 2-16:1, 3-16:1, 4-18:1) + 1-acylglycerophosphocholine (16:1) | mitochondrial membrane | 2.3.1.23 | Dekkera_bruxellensis@Seq_4678 | -
MLCL (1-16:0, 2-16:1, 4-18:1):PC (1-18:0, 2-16:1) acyltransferase, mitochondrial membrane (reversible) | cardiolipin (1-16:0, 2-16:1, 3-16:1, 4-18:1) + 1-acylglycerophosphocholine (18:0) → monolysocardiolipin (1-16:0, 2-16:1, 4-18:1) + phosphatidylcholine (1-18:0, 2-16:1) | mitochondrial membrane | 2.3.1.23 | Dekkera_bruxellensis@Seq_4678 | -
MLCL (1-16:0, 2-16:1, 4-18:1):PC (1-18:0, 2-16:1) acyltransferase, mitochondrial membrane | monolysocardiolipin (1-16:0, 2-16:1, 4-18:1) + phosphatidylcholine (1-18:0, 2-16:1) → cardiolipin (1-16:0, 2-16:1, 3-16:1, 4-18:1) + 1-acylglycerophosphocholine (18:0) | mitochondrial membrane | 2.3.1.23 | Dekkera_bruxellensis@Seq_4678 | -
MLCL (1-16:0, 2-16:1, 4-18:1):PC (1-18:1, 2-16:1) acyltransferase, mitochondrial membrane (reversible) | cardiolipin (1-16:0, 2-16:1, 3-16:1, 4-18:1) + 1-acylglycerophosphocholine (18:1) → monolysocardiolipin (1-16:0, 2-16:1, 4-18:1) + phosphatidylcholine (1-18:1, 2-16:1) | mitochondrial membrane | 2.3.1.23 | Dekkera_bruxellensis@Seq_4678 | -
MLCL (1-16:0, 2-16:1, 4-18:1):PC (1-18:1, 2-16:1) acyltransferase, mitochondrial membrane | monolysocardiolipin (1-16:0, 2-16:1, 4-18:1) + phosphatidylcholine (1-18:1, 2-16:1) → cardiolipin (1-16:0, 2-16:1, 3-16:1, 4-18:1) + 1-acylglycerophosphocholine (18:1) | mitochondrial membrane | 2.3.1.23 | Dekkera_bruxellensis@Seq_4678 | -
MLCL (1-16:0, 2-16:1, 4-18:1):PC (1-18:1, 2-18:1) acyltransferase, mitochondrial membrane (reversible) | 1-acylglycerophosphocholine (18:1) + cardiolipin (1-16:0, 2-16:1, 3-18:1, 4-18:1) → monolysocardiolipin (1-16:0, 2-16:1, 4-18:1) + phosphatidylcholine (1-18:1, 2-18:1) | mitochondrial membrane | 2.3.1.23 | Dekkera_bruxellensis@Seq_4678 | -
MLCL (1-16:0, 2-16:1, 4-18:1):PC (1-16:0, 2-18:1) acyltransferase, mitochondrial membrane | monolysocardiolipin (1-16:0, 2-16:1, 4-18:1) + phosphatidylcholine (1-16:0, 2-18:1) → 1-acylglycerophosphocholine (16:0) + cardiolipin (1-16:0, 2-16:1, 3-18:1, 4-18:1) | mitochondrial membrane | 2.3.1.23 | Dekkera_bruxellensis@Seq_4678 | -
MLCL (1-16:0, 2-16:1, 4-18:1):PC (1-16:0, 2-18:1) acyltransferase, mitochondrial membrane (reversible) | 1-acylglycerophosphocholine (16:0) + cardiolipin (1-16:0, 2-16:1, 3-18:1, 4-18:1) → monolysocardiolipin (1-16:0, 2-16:1, 4-18:1) + phosphatidylcholine (1-16:0, 2-18:1) | mitochondrial membrane | 2.3.1.23 | Dekkera_bruxellensis@Seq_4678 | -
MLCL (1-16:0, 2-16:1, 4-18:1):PC (1-18:0, 2-18:1) acyltransferase, mitochondrial membrane | monolysocardiolipin (1-16:0, 2-16:1, 4-18:1) + phosphatidylcholine (1-18:0, 2-18:1) → 1-acylglycerophosphocholine (18:0) + cardiolipin (1-16:0, 2-16:1, 3-18:1, 4-18:1) | mitochondrial membrane | 2.3.1.23 | Dekkera_bruxellensis@Seq_4678 | -
MLCL (2-18:1, 3-16:0, 4-18:1):PC (1-18:0, 2-18:1) acyltransferase, mitochondrial membrane (reversible) | 1-acylglycerophosphocholine (18:0) + cardiolipin (1-18:1, 2-18:1, 3-16:0, 4-18:1) → monolysocardiolipin (2-18:1, 3-16:0, 4-18:1) + phosphatidylcholine (1-18:0, 2-18:1) | mitochondrial membrane | 2.3.1.23 | Dekkera_bruxellensis@Seq_4678 | -
MLCL (1-16:1, 2-16:1, 4-18:1):PC (1-18:0, 2-18:1) acyltransferase, mitochondrial membrane | monolysocardiolipin (1-16:1, 2-16:1, 4-18:1) + phosphatidylcholine (1-18:0, 2-18:1) → 1-acylglycerophosphocholine (18:0) + cardiolipin (1-16:1, 2-16:1, 3-18:1, 4-18:1) | mitochondrial membrane | 2.3.1.23 | Dekkera_bruxellensis@Seq_4678 | -
MLCL (2-18:1, 3-16:1, 4-18:1):PC (1-18:0, 2-18:1) acyltransferase, mitochondrial membrane (reversible) | 1-acylglycerophosphocholine (18:0) + cardiolipin (1-18:1, 2-18:1, 3-16:1, 4-18:1) → monolysocardiolipin (2-18:1, 3-16:1, 4-18:1) + phosphatidylcholine (1-18:0, 2-18:1) | mitochondrial membrane | 2.3.1.23 | Dekkera_bruxellensis@Seq_4678 | -
MLCL (1-18:0, 2-16:1, 4-16:1):PC (1-18:0, 2-18:1) acyltransferase, mitochondrial membrane | monolysocardiolipin (1-18:0, 2-16:1, 4-16:1) + phosphatidylcholine (1-18:0, 2-18:1) → cardiolipin (1-18:0, 2-16:1, 3-18:1, 4-16:1) + 1-acylglycerophosphocholine (18:0) | mitochondrial membrane | 2.3.1.23 | Dekkera_bruxellensis@Seq_4678 | -
CL (1-18:0, 2-16:1, 3-18:1, 4-16:1) phospholipase (1-position), mitochondrial membrane | H2O + cardiolipin (1-18:0, 2-16:1, 3-18:1, 4-16:1) → H+ + monolysocardiolipin (2-16:1, 3-18:1, 4-16:1) + stearate | mitochondrial membrane | 3.5.1.- | A0A3F2Y3L7_DEKBR | -
MLCL (1-18:0, 2-16:1, 4-16:1):PC (1-16:0, 2-18:1) acyltransferase, mitochondrial membrane (reversible) | cardiolipin (1-18:0, 2-16:1, 3-18:1, 4-16:1) + 1-acylglycerophosphocholine (16:0) → monolysocardiolipin (1-18:0, 2-16:1, 4-16:1) + phosphatidylcholine (1-16:0, 2-18:1) | mitochondrial membrane | 2.3.1.23 | Dekkera_bruxellensis@Seq_4678 | -
MLCL (1-18:0, 2-16:1, 4-16:1):PC (1-16:0, 2-16:1) acyltransferase, mitochondrial membrane | monolysocardiolipin (1-18:0, 2-16:1, 4-16:1) + phosphatidylcholine (1-16:0, 2-16:1) → cardiolipin (1-18:0, 2-16:1, 3-16:1, 4-16:1) + 1-acylglycerophosphocholine (16:0) | mitochondrial membrane | 2.3.1.23 | Dekkera_bruxellensis@Seq_4678 | -
CL (1-18:0, 2-16:1, 3-16:1, 4-16:1) phospholipase (1-position), mitochondrial membrane | H2O + cardiolipin (1-18:0, 2-16:1, 3-16:1, 4-16:1) → H+ + monolysocardiolipin (2-16:1, 3-16:1, 4-16:1) + stearate | mitochondrial membrane | 3.5.1.- | A0A3F2Y3L7_DEKBR | -
MLCL (1-18:0, 2-16:1, 4-16:1):PC (1-16:0, 2-16:1) acyltransferase, mitochondrial membrane (reversible) | cardiolipin (1-18:0, 2-16:1, 3-16:1, 4-16:1) + 1-acylglycerophosphocholine (16:0) → monolysocardiolipin (1-18:0, 2-16:1, 4-16:1) + phosphatidylcholine (1-16:0, 2-16:1) | mitochondrial membrane | 2.3.1.23 | Dekkera_bruxellensis@Seq_4678 | -
MLCL (1-18:0, 2-16:1, 4-16:1):PC (1-16:1, 2-16:1) acyltransferase, mitochondrial membrane | monolysocardiolipin (1-18:0, 2-16:1, 4-16:1) + phosphatidylcholine (1-16:1, 2-16:1) → cardiolipin (1-18:0, 2-16:1, 3-16:1, 4-16:1) + 1-acylglycerophosphocholine (16:1) | mitochondrial membrane | 2.3.1.23 | Dekkera_bruxellensis@Seq_4678 | -
MLCL (1-18:0, 2-16:1, 4-16:1):PC (1-16:1, 2-16:1) acyltransferase, mitochondrial membrane (reversible) | cardiolipin (1-18:0, 2-16:1, 3-16:1, 4-16:1) + 1-acylglycerophosphocholine (16:1) → monolysocardiolipin (1-18:0, 2-16:1, 4-16:1) + phosphatidylcholine (1-16:1, 2-16:1) | mitochondrial membrane | 2.3.1.23 | Dekkera_bruxellensis@Seq_4678 | -
MLCL (1-18:0, 2-16:1, 4-16:1):PC (1-18:0, 2-16:1) acyltransferase, mitochondrial membrane | monolysocardiolipin (1-18:0, 2-16:1, 4-16:1) + phosphatidylcholine (1-18:0, 2-16:1) → cardiolipin (1-18:0, 2-16:1, 3-16:1, 4-16:1) + 1-acylglycerophosphocholine (18:0) | mitochondrial membrane | 2.3.1.23 | Dekkera_bruxellensis@Seq_4678 | -
MLCL (1-18:0, 2-16:1, 4-16:1):PC (1-18:0, 2-16:1) acyltransferase, mitochondrial membrane (reversible) | cardiolipin (1-18:0, 2-16:1, 3-16:1, 4-16:1) + 1-acylglycerophosphocholine (18:0) → monolysocardiolipin (1-18:0, 2-16:1, 4-16:1) + phosphatidylcholine (1-18:0, 2-16:1) | mitochondrial membrane | 2.3.1.23 | Dekkera_bruxellensis@Seq_4678 | -
MLCL (1-18:0, 2-16:1, 4-16:1):PC (1-18:1, 2-16:1) acyltransferase, mitochondrial membrane | monolysocardiolipin (1-18:0, 2-16:1, 4-16:1) + phosphatidylcholine (1-18:1, 2-16:1) → cardiolipin (1-18:0, 2-16:1, 3-16:1, 4-16:1) + 1-acylglycerophosphocholine (18:1) | mitochondrial membrane | 2.3.1.23 | Dekkera_bruxellensis@Seq_4678 | -
MLCL (1-18:0, 2-16:1, 4-16:1):PC (1-18:1, 2-16:1) acyltransferase, mitochondrial membrane (reversible) | cardiolipin (1-18:0, 2-16:1, 3-16:1, 4-16:1) + 1-acylglycerophosphocholine (18:1) → monolysocardiolipin (1-18:0, 2-16:1, 4-16:1) + phosphatidylcholine (1-18:1, 2-16:1) | mitochondrial membrane | 2.3.1.23 | Dekkera_bruxellensis@Seq_4678 | -
MLCL (1-18:0, 2-16:1, 4-16:1):PC (1-16:0, 2-18:1) acyltransferase, mitochondrial membrane | monolysocardiolipin (1-18:0, 2-16:1, 4-16:1) + phosphatidylcholine (1-16:0, 2-18:1) → cardiolipin (1-18:0, 2-16:1, 3-18:1, 4-16:1) + 1-acylglycerophosphocholine (16:0) | mitochondrial membrane | 2.3.1.23 | Dekkera_bruxellensis@Seq_4678 | -
MLCL (1-18:0, 2-16:1, 4-16:1):PC (1-16:1, 2-18:1) acyltransferase, mitochondrial membrane (reversible) | cardiolipin (1-18:0, 2-16:1, 3-18:1, 4-16:1) + 1-acylglycerophosphocholine (16:1) → monolysocardiolipin (1-18:0, 2-16:1, 4-16:1) + phosphatidylcholine (1-16:1, 2-18:1) | mitochondrial membrane | 2.3.1.23 | Dekkera_bruxellensis@Seq_4678 | -
MLCL (1-18:0, 2-16:1, 4-16:1):PC (1-16:1, 2-18:1) acyltransferase, mitochondrial membrane | monolysocardiolipin (1-18:0, 2-16:1, 4-16:1) + phosphatidylcholine (1-16:1, 2-18:1) → cardiolipin (1-18:0, 2-16:1, 3-18:1, 4-16:1) + 1-acylglycerophosphocholine (16:1) | mitochondrial membrane | 2.3.1.23 | Dekkera_bruxellensis@Seq_4678 | -
MLCL (1-18:0, 2-16:1, 4-16:1):PC (1-18:0, 2-18:1) acyltransferase, mitochondrial membrane (reversible) | cardiolipin (1-18:0, 2-16:1, 3-18:1, 4-16:1) + 1-acylglycerophosphocholine (18:0) → monolysocardiolipin (1-18:0, 2-16:1, 4-16:1) + phosphatidylcholine (1-18:0, 2-18:1) | mitochondrial membrane | 2.3.1.23 | Dekkera_bruxellensis@Seq_4678 | -
MLCL (1-18:0, 2-16:1, 4-16:1):PC (1-18:1, 2-18:1) acyltransferase, mitochondrial membrane | monolysocardiolipin (1-18:0, 2-16:1, 4-16:1) + phosphatidylcholine (1-18:1, 2-18:1) → cardiolipin (1-18:0, 2-16:1, 3-18:1, 4-16:1) + 1-acylglycerophosphocholine (18:1) | mitochondrial membrane | 2.3.1.23 | Dekkera_bruxellensis@Seq_4678 | -
MLCL (1-18:0, 2-16:1, 4-16:1):PC (1-18:1, 2-18:1) acyltransferase, mitochondrial membrane (reversible) | cardiolipin (1-18:0, 2-16:1, 3-18:1, 4-16:1) + 1-acylglycerophosphocholine (18:1) → monolysocardiolipin (1-18:0, 2-16:1, 4-16:1) + phosphatidylcholine (1-18:1, 2-18:1) | mitochondrial membrane | 2.3.1.23 | Dekkera_bruxellensis@Seq_4678 | -
MLCL (1-16:1, 2-16:1, 4-18:1):PC (1-18:1, 2-18:1) acyltransferase, mitochondrial membrane | monolysocardiolipin (1-16:1, 2-16:1, 4-18:1) + phosphatidylcholine (1-18:1, 2-18:1) → 1-acylglycerophosphocholine (18:1) + cardiolipin (1-16:1, 2-16:1, 3-18:1, 4-18:1) | mitochondrial membrane | 2.3.1.23 | Dekkera_bruxellensis@Seq_4678 | -
MLCL (1-16:1, 2-16:1, 4-18:1):PC (1-18:1, 2-18:1) acyltransferase, mitochondrial membrane (reversible) | 1-acylglycerophosphocholine (18:1) + cardiolipin (1-16:1, 2-16:1, 3-18:1, 4-18:1) → monolysocardiolipin (1-16:1, 2-16:1, 4-18:1) + phosphatidylcholine (1-18:1, 2-18:1) | mitochondrial membrane | 2.3.1.23 | Dekkera_bruxellensis@Seq_4678 | -
MLCL (1-16:1, 2-16:1, 4-18:1):PC (1-16:1, 2-18:1) acyltransferase, mitochondrial membrane | monolysocardiolipin (1-16:1, 2-16:1, 4-18:1) + phosphatidylcholine (1-16:1, 2-18:1) → 1-acylglycerophosphocholine (16:1) + cardiolipin (1-16:1, 2-16:1, 3-18:1, 4-18:1) | mitochondrial membrane | 2.3.1.23 | Dekkera_bruxellensis@Seq_4678 | -
MLCL (1-16:0, 2-16:1, 4-18:1):PC (1-16:1, 2-18:1) acyltransferase, mitochondrial membrane (reversible) | 1-acylglycerophosphocholine (16:1) + cardiolipin (1-16:0, 2-16:1, 3-18:1, 4-18:1) → monolysocardiolipin (1-16:0, 2-16:1, 4-18:1) + phosphatidylcholine (1-16:1, 2-18:1) | mitochondrial membrane | 2.3.1.23 | Dekkera_bruxellensis@Seq_4678 | -
MLCL (1-18:0, 2-16:1, 4-18:1):PC (1-16:1, 2-18:1) acyltransferase, mitochondrial membrane | monolysocardiolipin (1-18:0, 2-16:1, 4-18:1) + phosphatidylcholine (1-16:1, 2-18:1) → 1-acylglycerophosphocholine (16:1) + cardiolipin (1-18:0, 2-16:1, 3-18:1, 4-18:1) | mitochondrial membrane | 2.3.1.23 | Dekkera_bruxellensis@Seq_4678 | -
MLCL (1-16:1, 2-16:1, 4-18:1):PC (1-16:1, 2-18:1) acyltransferase, mitochondrial membrane (reversible) | 1-acylglycerophosphocholine (16:1) + cardiolipin (1-16:1, 2-16:1, 3-18:1, 4-18:1) → monolysocardiolipin (1-16:1, 2-16:1, 4-18:1) + phosphatidylcholine (1-16:1, 2-18:1) | mitochondrial membrane | 2.3.1.23 | Dekkera_bruxellensis@Seq_4678 | -
MLCL (1-18:1, 2-16:1, 4-18:1):PC (1-16:1, 2-18:1) acyltransferase, mitochondrial membrane | monolysocardiolipin (1-18:1, 2-16:1, 4-18:1) + phosphatidylcholine (1-16:1, 2-18:1) → 1-acylglycerophosphocholine (16:1) + cardiolipin (1-18:1, 2-16:1, 3-18:1, 4-18:1) | mitochondrial membrane | 2.3.1.23 | Dekkera_bruxellensis@Seq_4678 | -
MLCL (1-18:0, 2-16:1, 4-18:1):PC (1-16:1, 2-16:1) acyltransferase, mitochondrial membrane (reversible) | cardiolipin (1-18:0, 2-16:1, 3-16:1, 4-18:1) + 1-acylglycerophosphocholine (16:1) → monolysocardiolipin (1-18:0, 2-16:1, 4-18:1) + phosphatidylcholine (1-16:1, 2-16:1) | mitochondrial membrane | 2.3.1.23 | Dekkera_bruxellensis@Seq_4678 | -
MLCL (1-18:0, 2-16:1, 4-18:1):PC (1-16:0, 2-16:1) acyltransferase, mitochondrial membrane | monolysocardiolipin (1-18:0, 2-16:1, 4-18:1) + phosphatidylcholine (1-16:0, 2-16:1) → cardiolipin (1-18:0, 2-16:1, 3-16:1, 4-18:1) + 1-acylglycerophosphocholine (16:0) | mitochondrial membrane | 2.3.1.23 | Dekkera_bruxellensis@Seq_4678 | -
CL (1-18:0, 2-16:1, 3-16:1, 4-18:1) phospholipase (1-position), mitochondrial membrane | H2O + cardiolipin (1-18:0, 2-16:1, 3-16:1, 4-18:1) → H+ + monolysocardiolipin (2-16:1, 3-16:1, 4-18:1) + stearate | mitochondrial membrane | 3.5.1.- | A0A3F2Y3L7_DEKBR | -
MLCL (1-18:0, 2-16:1, 4-18:1):PC (1-16:0, 2-16:1) acyltransferase, mitochondrial membrane (reversible) | cardiolipin (1-18:0, 2-16:1, 3-16:1, 4-18:1) + 1-acylglycerophosphocholine (16:0) → monolysocardiolipin (1-18:0, 2-16:1, 4-18:1) + phosphatidylcholine (1-16:0, 2-16:1) | mitochondrial membrane | 2.3.1.23 | Dekkera_bruxellensis@Seq_4678 | -
MLCL (1-18:0, 2-16:1, 4-18:1):PC (1-16:1, 2-16:1) acyltransferase, mitochondrial membrane | monolysocardiolipin (1-18:0, 2-16:1, 4-18:1) + phosphatidylcholine (1-16:1, 2-16:1) → cardiolipin (1-18:0, 2-16:1, 3-16:1, 4-18:1) + 1-acylglycerophosphocholine (16:1) | mitochondrial membrane | 2.3.1.23 | Dekkera_bruxellensis@Seq_4678 | -
MLCL (1-18:0, 2-16:1, 4-18:1):PC (1-18:0, 2-16:1) acyltransferase, mitochondrial membrane (reversible) | cardiolipin (1-18:0, 2-16:1, 3-16:1, 4-18:1) + 1-acylglycerophosphocholine (18:0) → monolysocardiolipin (1-18:0, 2-16:1, 4-18:1) + phosphatidylcholine (1-18:0, 2-16:1) | mitochondrial membrane | 2.3.1.23 | Dekkera_bruxellensis@Seq_4678 | -
MLCL (1-18:0, 2-16:1, 4-18:1):PC (1-18:0, 2-16:1) acyltransferase, mitochondrial membrane | monolysocardiolipin (1-18:0, 2-16:1, 4-18:1) + phosphatidylcholine (1-18:0, 2-16:1) → cardiolipin (1-18:0, 2-16:1, 3-16:1, 4-18:1) + 1-acylglycerophosphocholine (18:0) | mitochondrial membrane | 2.3.1.23 | Dekkera_bruxellensis@Seq_4678 | -
MLCL (1-18:0, 2-16:1, 4-18:1):PC (1-18:1, 2-16:1) acyltransferase, mitochondrial membrane (reversible) | cardiolipin (1-18:0, 2-16:1, 3-16:1, 4-18:1) + 1-acylglycerophosphocholine (18:1) → monolysocardiolipin (1-18:0, 2-16:1, 4-18:1) + phosphatidylcholine (1-18:1, 2-16:1) | mitochondrial membrane | 2.3.1.23 | Dekkera_bruxellensis@Seq_4678 | -
MLCL (1-18:0, 2-16:1, 4-18:1):PC (1-18:1, 2-16:1) acyltransferase, mitochondrial membrane | monolysocardiolipin (1-18:0, 2-16:1, 4-18:1) + phosphatidylcholine (1-18:1, 2-16:1) → cardiolipin (1-18:0, 2-16:1, 3-16:1, 4-18:1) + 1-acylglycerophosphocholine (18:1) | mitochondrial membrane | 2.3.1.23 | Dekkera_bruxellensis@Seq_4678 | -
MLCL (1-18:0, 2-16:1, 4-18:1):PC (1-18:1, 2-18:1) acyltransferase, mitochondrial membrane (reversible) | 1-acylglycerophosphocholine (18:1) + cardiolipin (1-18:0, 2-16:1, 3-18:1, 4-18:1) → monolysocardiolipin (1-18:0, 2-16:1, 4-18:1) + phosphatidylcholine (1-18:1, 2-18:1) | mitochondrial membrane | 2.3.1.23 | Dekkera_bruxellensis@Seq_4678 | -